Purine nucleoside salvage in Verruconis gallopava

Class: Purine metabolism. Proteins placed by automatic annotation (unreviewed entries).

Member: purine-nucleoside phosphorylase (EC 2.4.2.1). Genes: PV09_00284 (A0A0D2AS74)
  a purine D-ribonucleoside + phosphate = a purine nucleobase + alpha-D-ribose 1-phosphate [RHEA:19805]
